Glycolysis in Clunio marinus

Class: Carbohydrate degradation. Proteins placed by automatic annotation (unreviewed entries).

Sub-pathway: D-glyceraldehyde 3-phosphate and glycerone phosphate from D-glucose
Step 1 of 4: hexokinase (EC 2.7.1.1); glucokinase (EC 2.7.1.2). Genes: similar to Hexokinase type 2 (CLUMA_CG011631, A0A1J1IDC2)
  D-glucose + ATP = D-glucose 6-phosphate + ADP + H(+) [RHEA:17825]
  a D-hexose + ATP = a D-hexose 6-phosphate + ADP + H(+) [RHEA:22740]
  D-fructose + ATP = D-fructose 6-phosphate + ADP + H(+) [RHEA:16125]
Step 1 of 4: hexokinase (EC 2.7.1.1); glucokinase (EC 2.7.1.2); mannokinase (EC 2.7.1.7). Genes: putative Hexokinase type 2 (CLUMA_CG001631, A0A1J1HKA7), similar to Hexokinase type 2 (CLUMA_CG017070, A0A1J1IUQ5)
  D-glucose + ATP = D-glucose 6-phosphate + ADP + H(+) [RHEA:17825]
  a D-hexose + ATP = a D-hexose 6-phosphate + ADP + H(+) [RHEA:22740]
  D-fructose + ATP = D-fructose 6-phosphate + ADP + H(+) [RHEA:16125]
  D-mannose + ATP = D-mannose 6-phosphate + ADP + H(+) [RHEA:11028]
Step 2 of 4: glucose-6-phosphate isomerase (EC 5.3.1.9). Genes: pgi (CLUMA_CG008312, A0A1J1I4Y2)
  alpha-D-glucose 6-phosphate = beta-D-fructose 6-phosphate [RHEA:11816]
Step 3 of 4: 6-phosphofructokinase (EC 2.7.1.11). Genes: putative 6-phosphofructokinase (CLUMA_CG015091, A0A1J1IS00)
  beta-D-fructose 6-phosphate + ATP = beta-D-fructose 1,6-bisphosphate + ADP + H(+) [RHEA:16109]
Step 4 of 4: fructose-bisphosphate aldolase (EC 4.1.2.13). Genes: CLUMA_CG010689 (A0A1J1IE66)
  beta-D-fructose 1,6-bisphosphate = D-glyceraldehyde 3-phosphate + dihydroxyacetone phosphate [RHEA:14729]

Sub-pathway: pyruvate from D-glyceraldehyde 3-phosphate
Step 2 of 5: phosphoglycerate kinase (EC 2.7.2.3). Genes: CLUMA_CG014187 (A0A1J1IPJ5)
  (2R)-3-phosphoglycerate + ATP = (2R)-3-phospho-glyceroyl phosphate + ADP [RHEA:14801]
Step 5 of 5: pyruvate kinase (EC 2.7.1.40). Genes: CLUMA_CG003733 (A0A1J1HPM7), similar to Pyruvate kinase (CLUMA_CG003603, A0A1J1HT80), similar to Pyruvate kinase (CLUMA_CG003604, A0A1J1HU52), putative Pyruvate kinase (CLUMA_CG012992, A0A1J1IHN4)
  pyruvate + ATP = phosphoenolpyruvate + ADP + H(+) [RHEA:18157]

Not placed at a step:
Other members. Genes: putative Enolase (CLUMA_CG006885, A0A1J1HZ15)
